Organism: Alligator sinensis. Proteins placed by automatic annotation (unreviewed entries).

Member: ribonucleoside-diphosphate reductase (EC 1.17.4.1). Genes: RRM1 (A0A1U8DDU5)
  a 2'-deoxyribonucleoside 5'-diphosphate + [thioredoxin]-disulfide + H2O = a ribonucleoside 5'-diphosphate + [thioredoxin]-dithiol [RHEA:23252]

Pathway: DNA replication (genetic information processing) in Alligator sinensis.
